# Bacterial secretion system - Listeria innocua (serotype 6a)
KEGG pathway lin03070
Organism: Listeria innocua (serotype 6a) (Prokaryotes > Bacteria > Bacilli > Listeria)
The steps and any description are KEGG's general ones. This genome's genes are matched to them by orthology.
Class: Environmental Information Processing > Membrane transport

Gram-negative bacteria secrete a wide range of proteins whose functions include biogenesis of organelles, such as pilli and flagella, nutrient acquisition, virulence, and efflux of drugs and other toxins. Six distinct secretion systems have been shown to mediate protein export through the inner and outer membranes of Gram-negative bacteria. These pathways are highly conserved throughout the Gram-negative bacterial species. In Gram-positive bacteria, secreted proteins are commonly translocated across the single membrane by the Sec pathway or the two-arginine (Tat) pathway.

## Genes
- lin1562: similar to protein-export membrane protein SecDF [K12257]
- secE: highly similar to preprotein translocase subunit [K03073]
- lin2545: similar to preprotein translocase subunit SecG [K03075]
- secY: highly similar to preprotein translocase subunit [K03076]
- lin1564: similar to unknown proteins [K03210]
- lin2986: highly similar to B. subtilis SpoIIIJ protein [K03217]
- lin1416: similar to B. subtilis SpoIIIJ protein [K03217]
- lin0592: similar to preprotein translocase SecA subunit [K03070; EC 7.4.2.8]
- secA: translocase binding subunit (ATPase) [K03070; EC 7.4.2.8]
- lin1917: similar to FtsY of E. coli and SRP receptor alpha-subunit [K03110]
- ffh: similar to signal recognition particle protein Ffh [K03106; EC 3.6.5.4]
- lin0381: similar to conserved hypothetical protein [K03116]
- lin0380: similar to conserved hypothetical integral membrane protein [K03118]
